# Pyrimidine metabolism - Linepithema humile (Argentine ant)
KEGG pathway lhu00240
Organism: Linepithema humile (Argentine ant) (Eukaryotes > Animals > Insects > Hymenoptera)
Projected from a reference pathway through KEGG orthologs, so not all of it need apply to this organism.
Class: Metabolism > Nucleotide metabolism

## Pyrimidine degradation, uracil => beta-alanine, thymine => 3-aminoisobutanoate (module M00046, complete in this genome)
Step 1: Uracil <=> 5,6-Dihydrouracil. 5,6-Dihydrouracil + NADP+ <=> Uracil + NADPH + H+ (R00978, EC 1.3.1.2). Catalysed by dihydropyrimidine dehydrogenase (NADP+): su(r) (105669833).
Step 2: 5,6-Dihydrouracil <=> 3-Ureidopropionate. 5,6-Dihydrouracil + H2O <=> 3-Ureidopropionate (R02269, EC 3.5.2.2). Catalysed by dihydropyrimidinase: CRMP (105671690).
Step 3: 3-Ureidopropionate => beta-Alanine. 3-Ureidopropionate + H2O <=> beta-Alanine + CO2 + Ammonia (R00905, EC 3.5.1.6). Catalysed by beta-ureidopropionase: pyd3 (105674082).
Step 4: New starting compound: Thymine <=> (R)-5,6-Dihydrothymine. (R)-5,6-Dihydrothymine + NADP+ <=> Thymine + NADPH + H+ (R01415, EC 1.3.1.2). Catalysed by dihydropyrimidine dehydrogenase (NADP+): su(r).
Step 5: (R)-5,6-Dihydrothymine <=> (R)-3-Ureidoisobutyrate. (R)-5,6-Dihydrothymine + H2O <=> (R)-3-Ureidoisobutyrate (R03055, EC 3.5.2.2). Catalysed by dihydropyrimidinase: CRMP.
Step 6: (R)-3-Ureidoisobutyrate => (R)-3-Amino-2-methylpropanoate. (R)-3-Ureidoisobutyrate + H2O <=> (R)-3-Amino-2-methylpropanoate + CO2 + Ammonia (R04666, EC 3.5.1.6). Catalysed by beta-ureidopropionase: pyd3.

## Pyrimidine ribonucleotide biosynthesis, UMP => UDP/UTP,CDP/CTP (module M00052, complete in this genome)
Step 1: UMP <=> UDP. ATP + UMP <=> ADP + UDP (R00158, EC 2.7.4.14). Catalysed by UMP-CMP kinase: Dak1 (105673121).
Step 2: UDP <=> UTP. ATP + UDP <=> ADP + UTP (R00156, EC 2.7.4.6). Catalysed by nucleoside-diphosphate kinase: 105668507, nmdyn-D7 (105671421), awd (105680102).
Step 3: UTP => CTP. ATP + UTP + Ammonia <=> ADP + Orthophosphate + CTP (R00571, EC 6.3.4.2). Catalysed by CTP synthase: Ctps (105668434). Alternatively: ATP + UTP + L-Glutamine + H2O <=> ADP + Orthophosphate + CTP + L-Glutamate (R00573, EC 6.3.4.2). Catalysed by CTP synthase: Ctps.
Step 4: CTP <=> CDP. ATP + CDP <=> ADP + CTP (R00570, EC 2.7.4.6). Catalysed by nucleoside-diphosphate kinase: 105668507, nmdyn-D7, awd.

## Deoxyribonucleotide biosynthesis, ADP/GDP/CDP/UDP => dATP/dGTP/dCTP/dUTP (module M00053, complete in this genome)
Step 1: ADP => dADP. dADP + Thioredoxin disulfide + H2O <=> Thioredoxin + ADP (R02017, EC 1.17.4.1). Catalysed by ribonucleoside-diphosphate reductase subunit M1: 105670072, 105670998, RnrL (105679058); ribonucleoside-diphosphate reductase subunit M2: RnrS (105667883).
Step 2: dADP => dATP. ATP + dADP <=> ADP + dATP (R01137, EC 2.7.4.6). Catalysed by nucleoside-diphosphate kinase: 105668507, nmdyn-D7, awd.
Step 3: New starting compound: GDP => dGDP. dGDP + Thioredoxin disulfide + H2O <=> GDP + Thioredoxin (R02019, EC 1.17.4.1). Catalysed by ribonucleoside-diphosphate reductase subunit M1: 105670072, 105670998, RnrL; ribonucleoside-diphosphate reductase subunit M2: RnrS.
Step 4: dGDP => dGTP. ATP + dGDP <=> ADP + dGTP (R01857, EC 2.7.4.6). Catalysed by nucleoside-diphosphate kinase: 105668507, nmdyn-D7, awd.
Step 5: New starting compound: CDP => dCDP. dCDP + Thioredoxin disulfide + H2O <=> Thioredoxin + CDP (R02024, EC 1.17.4.1). Catalysed by ribonucleoside-diphosphate reductase subunit M1: 105670072, 105670998, RnrL; ribonucleoside-diphosphate reductase subunit M2: RnrS.
Step 6: dCDP <=> dCTP. ATP + dCDP <=> ADP + dCTP (R02326, EC 2.7.4.6). Catalysed by nucleoside-diphosphate kinase: 105668507, nmdyn-D7, awd.
Step 7: New starting compound: UDP => dUDP. dUDP + Thioredoxin disulfide + H2O <=> Thioredoxin + UDP (R02018, EC 1.17.4.1). Catalysed by ribonucleoside-diphosphate reductase subunit M1: 105670072, 105670998, RnrL; ribonucleoside-diphosphate reductase subunit M2: RnrS.
Step 8: dUDP <=> dUTP. ATP + dUDP <=> ADP + dUTP (R02331, EC 2.7.4.6). Catalysed by nucleoside-diphosphate kinase: 105668507, nmdyn-D7, awd.

## De novo pyrimidine biosynthesis, glutamine (+ PRPP) => UMP (module M00051, partly present)
Step 1: L-Glutamine => Carbamoyl phosphate. 2 ATP + L-Glutamine + HCO3- + H2O <=> 2 ADP + Orthophosphate + L-Glutamate + Carbamoyl phosphate (R00575, EC 6.3.5.5). Catalysed by carbamoyl-phosphate synthase / aspartate carbamoyltransferase / dihydroorotase: rudimentary (105675396).
Step 2: Carbamoyl phosphate => N-Carbamoyl-L-aspartate. Carbamoyl phosphate + L-Aspartate <=> Orthophosphate + N-Carbamoyl-L-aspartate (R01397, EC 2.1.3.2). Catalysed by carbamoyl-phosphate synthase / aspartate carbamoyltransferase / dihydroorotase: rudimentary.
Step 3: N-Carbamoyl-L-aspartate <=> (S)-Dihydroorotate. (S)-Dihydroorotate + H2O <=> N-Carbamoyl-L-aspartate (R01993, EC 3.5.2.3). Catalysed by carbamoyl-phosphate synthase / aspartate carbamoyltransferase / dihydroorotase: rudimentary.
Step 4: (S)-Dihydroorotate <=> Orotate. (S)-Dihydroorotate + Quinone <=> Orotate + Hydroquinone (R01868, EC 1.3.5.2). Catalysed by dihydroorotate dehydrogenase: Dhod (105671600).
Step 5: Orotate + 5-Phospho-alpha-D-ribose 1-diphosphate <=> Orotidine 5'-phosphate. Orotidine 5'-phosphate + Diphosphate <=> Orotate + 5-Phospho-alpha-D-ribose 1-diphosphate (R01870, EC 2.4.2.10). Catalysed by uridine monophosphate synthetase: r-l (105675693).
Step 6: Orotidine 5'-phosphate => UMP. Orotidine 5'-phosphate <=> UMP + CO2 (R00965, EC 4.1.1.23). Catalysed by uridine monophosphate synthetase: r-l.

## Pyrimidine deoxyribonucleotide biosynthesis, UDP => dTTP (module M00938, partly present)
Step 1: UDP => dUDP. Reaction R02018 (105670072, 105670998, RnrL, RnrS), as in step 7 of module M00053.
Step 2: dUDP <=> dUTP. Reaction R02331 (105668507, nmdyn-D7, awd), as in step 8 of module M00053.
Step 3: dUTP => dUMP. Reaction R02100. No gene is listed for this step.
Step 4: dUMP => dTMP. dUMP + 5,10-Methylenetetrahydrofolate <=> Dihydrofolate + dTMP (R02101, EC 2.1.1.45). Catalysed by thymidylate synthase: Ts (105677842).
Step 5: dTMP => dTDP. ATP + dTMP <=> ADP + dTDP (R02094, EC 2.7.4.9). Catalysed by dTMP kinase: 105675749.
Step 6: dTDP <=> dTTP. ATP + dTDP <=> ADP + dTTP (R02093, EC 2.7.4.6). Catalysed by nucleoside-diphosphate kinase: 105668507, nmdyn-D7, awd.

## Further reactions
UMP => Uridine. UMP + H2O <=> Uridine + Orthophosphate (R00963, EC 3.1.3.5). Catalysed by 5'-nucleotidase: Nt5b (105674747); 5'-nucleotidase: 105669836.
Uridine => UMP. ATP + Uridine <=> ADP + UMP (R00964, EC 2.7.1.48). Catalysed by uridine kinase: l(2)k01209 (105676321), Uck (105677591).
Uracil <=> Pseudouridine 5'-phosphate. Uracil + D-Ribose 5-phosphate <=> Pseudouridine 5'-phosphate + H2O (R01055, EC 4.2.1.70). Catalysed by pseudouridylate synthase / pseudouridine kinase: 105674958.
Uridine => UMP. UTP + Uridine <=> UDP + UMP (R00967). Catalysed by uridine kinase: l(2)k01209, Uck.
Uridine => UMP. GTP + Uridine <=> GDP + UMP (R00968, EC 2.7.1.48). Catalysed by uridine kinase: l(2)k01209, Uck.
Uridine => UMP. ITP + Uridine <=> IDP + UMP (R00970). Catalysed by uridine kinase: l(2)k01209, Uck.
Uridine <=> Uracil. Uridine + Orthophosphate <=> Uracil + alpha-D-Ribose 1-phosphate (R01876, EC 2.4.2.3). Catalysed by uridine phosphorylase: 105678953.
Uridine => UMP. dGTP + Uridine <=> dGDP + UMP (R01880). Catalysed by uridine kinase: l(2)k01209, Uck.
Uridine => UMP. dTTP + Uridine <=> dTDP + UMP (R02097). Catalysed by uridine kinase: l(2)k01209, Uck.
Uridine => UMP. dCTP + Uridine <=> dCDP + UMP (R02327). Catalysed by uridine kinase: l(2)k01209, Uck.
Uridine => UMP. dUTP + Uridine <=> dUDP + UMP (R02332). Catalysed by uridine kinase: l(2)k01209, Uck.
UDP => UMP. UDP + H2O <=> UMP + Orthophosphate (R00155, EC 3.6.1.6). Catalysed by ectonucleoside triphosphate diphosphohydrolase 5/6: NTPase (105671908); soluble calcium-activated nucleotidase 1: 105678914.
dUMP => dUDP. ATP + dUMP <=> ADP + dUDP (R02098, EC 2.7.4.9). Catalysed by dTMP kinase: 105675749.
dUMP => Deoxyuridine. dUMP + H2O <=> Deoxyuridine + Orthophosphate (R02102, EC 3.1.3.5, 3.1.3.89). Catalysed by 5'-nucleotidase: Nt5b; 5'-deoxynucleotidase: 105676628; 5'-nucleotidase: 105669836.
Deoxyuridine => dUMP. ATP + Deoxyuridine <=> ADP + dUMP (R02099, EC 2.7.1.145). Catalysed by deoxynucleoside kinase: dnk (105672005), 105672239.
Deoxyuridine <=> Uracil. Deoxyuridine + Orthophosphate <=> Uracil + 2-Deoxy-D-ribose 1-phosphate (R02484, EC 2.4.2.3). Catalysed by uridine phosphorylase: 105678953.
dTMP => Thymidine. dTMP + H2O <=> Thymidine + Orthophosphate (R01569, EC 3.1.3.5, 3.1.3.89). Catalysed by 5'-nucleotidase: Nt5b; 5'-deoxynucleotidase: 105676628; 5'-nucleotidase: 105669836.
Thymidine => dTMP. ATP + Thymidine <=> ADP + dTMP (R01567, EC 2.7.1.145). Catalysed by deoxynucleoside kinase: dnk, 105672239.
Cytidine => CMP. ATP + Cytidine <=> ADP + CMP (R00513, EC 2.7.1.48). Catalysed by uridine kinase: l(2)k01209, Uck.
CMP => Cytidine. CMP + H2O <=> Cytidine + Orthophosphate (R00511, EC 3.1.3.5, 3.1.3.91). Catalysed by 5'-nucleotidase: Nt5b; 5'-nucleotidase: 105669836; 7-methylguanosine nucleotidase: cN-IIIB (105677825).
Cytidine => CMP. UTP + Cytidine <=> UDP + CMP (R00516). Catalysed by uridine kinase: l(2)k01209, Uck.
CMP <=> CDP. ATP + CMP <=> ADP + CDP (R00512, EC 2.7.4.14). Catalysed by UMP-CMP kinase: Dak1.
dCMP => Deoxycytidine. dCMP + H2O <=> Deoxycytidine + Orthophosphate (R01664, EC 3.1.3.5, 3.1.3.89). Catalysed by 5'-nucleotidase: Nt5b; 5'-deoxynucleotidase: 105676628; 5'-nucleotidase: 105669836.
Deoxycytidine => dCMP. ATP + Deoxycytidine <=> ADP + dCMP (R01666, EC 2.7.1.145). Catalysed by deoxynucleoside kinase: dnk, 105672239.
dCMP <=> dCDP. ATP + dCMP <=> ADP + dCDP (R01665, EC 2.7.4.14). Catalysed by UMP-CMP kinase: Dak1.
2'-Deoxy-5-hydroxymethylcytidine-5'-diphosphate => 2'-Deoxy-5-hydroxymethylcytidine-5'-triphosphate. 2'-Deoxy-5-hydroxymethylcytidine-5'-diphosphate + ATP <=> 2'-Deoxy-5-hydroxymethylcytidine-5'-triphosphate + ADP (R00139, EC 2.7.4.6). Catalysed by nucleoside-diphosphate kinase: 105668507, nmdyn-D7, awd.
Deoxycytidine => Deoxyuridine. Deoxycytidine + H2O <=> Deoxyuridine + Ammonia (R02485, EC 3.5.4.5). Catalysed by cytidine deaminase: 105679360.
Cytidine => CMP. GTP + Cytidine <=> GDP + CMP (R00517, EC 2.7.1.48). Catalysed by uridine kinase: l(2)k01209, Uck.
Cytidine => CMP. dATP + Cytidine <=> dADP + CMP (R01548). Catalysed by uridine kinase: l(2)k01209, Uck.
Cytidine => Uridine. Cytidine + H2O <=> Uridine + Ammonia (R01878, EC 3.5.4.5). Catalysed by cytidine deaminase: 105679360.
Cytidine => CMP. dGTP + Cytidine <=> dGDP + CMP (R02091). Catalysed by uridine kinase: l(2)k01209, Uck.
Cytidine => CMP. dCTP + Cytidine <=> dCDP + CMP (R02371). Catalysed by uridine kinase: l(2)k01209, Uck.
Cytidine => CMP. dUTP + Cytidine <=> dUDP + CMP (R02372). Catalysed by uridine kinase: l(2)k01209, Uck.
P1,P4-Bis(5'-uridyl) tetraphosphate => UTP. P1,P4-Bis(5'-uridyl) tetraphosphate + H2O <=> UTP + UMP (R00969, EC 3.6.1.17). Catalysed by bis(5'-nucleosidyl)-tetraphosphatase: Apf (105675125).
Pseudouridine => Pseudouridine 5'-phosphate. ATP + Pseudouridine <=> ADP + Pseudouridine 5'-phosphate (R03315, EC 2.7.1.83). Catalysed by pseudouridylate synthase / pseudouridine kinase: 105674958.

## Modules complete in this genome
Pyrimidine degradation, uracil => beta-alanine, thymine => 3-aminoisobutanoate (M00046)
Pyrimidine ribonucleotide biosynthesis, UMP => UDP/UTP,CDP/CTP (M00052)
Deoxyribonucleotide biosynthesis, ADP/GDP/CDP/UDP => dATP/dGTP/dCTP/dUTP (M00053)
